A KEGG organism pathway
Organism: Pseudogemmobacter blasticus (Prokaryotes > Bacteria > Alphaproteobacteria > Pseudogemmobacter)
Projected from a reference pathway through KEGG orthologs, so not all of it need apply to this organism.

Reactions:
* L-Glutamate => L-Glutamyl 5-phosphate. ATP + L-Glutamate <=> ADP + L-Glutamyl 5-phosphate (R00239, EC 2.7.2.11). Catalysed by glutamate 5-kinase: B6K69_04530.
* L-Glutamyl 5-phosphate => L-Glutamate 5-semialdehyde. L-Glutamate 5-semialdehyde + Orthophosphate + NADP+ <=> L-Glutamyl 5-phosphate + NADPH + H+ (R03313, EC 1.2.1.41). Catalysed by glutamate-5-semialdehyde dehydrogenase: B6K69_04525.

This pathway is Carbapenem biosynthesis - Pseudogemmobacter blasticus.
KEGG pathway rbl00332
Class: Metabolism > Biosynthesis of other secondary metabolites
